FAD biosynthesis in Pseudidiomarina aquimaris

Class: Cofactor biosynthesis. Proteins placed by automatic annotation (unreviewed entries).

Sub-pathway: FAD from FMN
Step 1 of 1: FAD synthase (EC 2.7.7.2); riboflavin kinase (EC 2.7.1.26). Genes: CWE21_07140 (A0A432XFX0)
  FMN + ATP + H(+) = FAD + diphosphate [RHEA:17237]
  riboflavin + ATP = FMN + ADP + H(+) [RHEA:14357]
